MapMan bin: Solute transport > channels
Species: Tarenaya hassleriana
Database: MapMan bin assignment (PLAZA 5.0)
Identifier: 24.3
Parent bin: Solute transport
Child terms with annotated genes: Solute transport > channels > MIP family (37); Solute transport > channels > anion channel (SLAC) (5); Solute transport > channels > anion channel (QUAC/ALMT) (15); Solute transport > channels > copper cation channel (COPT) (6); Solute transport > channels > magnesium cation transporter (MMgT) (1); Solute transport > channels > calcium-dependent anion channel (Ca-ClC) (1); Solute transport > channels > MCU calcium uniporter complex (11); Solute transport > channels > fluoride anion export channel (FEX) (1); Solute transport > channels > mechanosensitive ion channel (Piezo) (1); Solute transport > channels > VIC superfamily (38); Solute transport > channels > CorA family (12); Solute transport > channels > AMT family (4); Solute transport > channels > mechanosensitive ion channel (MSL) (17); Solute transport > channels > mechanosensitive cation channel (MCA) (2); Solute transport > channels > calcium-permeable channel (OSCA) (11); Solute transport > channels > chloride anion channel (VCCN) (1); Solute transport > channels > ligand-gated cation channel (GLR) (21)

Solute transport > channels > MIP family (37):
THA.LOC104798444, THA.LOC104798511, THA.LOC104799731, THA.LOC104800416, THA.LOC104800606, THA.LOC104802030, THA.LOC104803763, THA.LOC104804325, THA.LOC104805185, THA.LOC104805603, THA.LOC104806473, THA.LOC104806506, THA.LOC104806662, THA.LOC104809384, THA.LOC104812435, THA.LOC104812884, THA.LOC104813937, THA.LOC104814280, THA.LOC104814769, THA.LOC104816557, THA.LOC104817296, THA.LOC104817972, THA.LOC104818799, THA.LOC104819082, THA.LOC104819653,
THA.LOC104820724, THA.LOC104821414, THA.LOC104823449, THA.LOC104824231, THA.LOC104824266, THA.LOC104824385, THA.LOC104824567, THA.LOC104824778, THA.LOC104825226, THA.LOC104825826, THA.LOC104825842, THA.LOC104827258

Solute transport > channels > anion channel (SLAC) (5):
- THA.LOC104813187
- THA.LOC104798914
- THA.LOC104811938
- THA.LOC104823564
- THA.LOC104809487

Solute transport > channels > anion channel (QUAC/ALMT) (15):
THA.LOC104825888, THA.LOC104804866, THA.LOC104801232, THA.LOC104816090, THA.LOC104827748, THA.LOC104812141, THA.LOC104816624, THA.LOC104826000, THA.LOC104821839, THA.LOC104817089, THA.LOC104809651, THA.LOC104800508, THA.LOC104821948, THA.LOC104810163, THA.LOC104810239

Solute transport > channels > copper cation channel (COPT) (6):
THA.LOC104799417, THA.LOC104799418, THA.LOC104806537, THA.LOC104810741, THA.LOC104810742, THA.LOC104810995

Solute transport > channels > magnesium cation transporter (MMgT) (1):
THA.LOC104826911

Solute transport > channels > calcium-dependent anion channel (Ca-ClC) (1):
THA.LOC104813944

Solute transport > channels > MCU calcium uniporter complex (11):
THA.LOC104799625, THA.LOC104803309, THA.LOC104803848, THA.LOC104804503, THA.LOC104806885, THA.LOC104807557, THA.LOC104814730, THA.LOC104815094, THA.LOC104816835, THA.LOC104819811, THA.LOC104820412

Solute transport > channels > fluoride anion export channel (FEX) (1):
THA.LOC104800187

Solute transport > channels > mechanosensitive ion channel (Piezo) (1):
- THA.LOC104802222

Solute transport > channels > VIC superfamily (38):
THA.LOC104801104, THA.LOC104801172, THA.LOC104801323, THA.LOC104801376, THA.LOC104802068, THA.LOC104802941, THA.LOC104803538, THA.LOC104803626, THA.LOC104803773, THA.LOC104805001, THA.LOC104806116, THA.LOC104806320, THA.LOC104809011, THA.LOC104809982, THA.LOC104811658, THA.LOC104811926, THA.LOC104812411, THA.LOC104812537, THA.LOC104812855, THA.LOC104813454, THA.LOC104814296, THA.LOC104815741, THA.LOC104817348, THA.LOC104817355, THA.LOC104818228,
THA.LOC104818628, THA.LOC104819983, THA.LOC104820326, THA.LOC104820909, THA.LOC104821010, THA.LOC104821065, THA.LOC104821819, THA.LOC104822344, THA.LOC104823836, THA.LOC104825136, THA.LOC104826033, THA.LOC104827721, THA.LOC104827728

Solute transport > channels > CorA family (12):
THA.LOC104799526, THA.LOC104815368, THA.LOC104820634, THA.LOC104813589, THA.LOC104804393, THA.LOC104799566, THA.LOC104827417, THA.LOC104812417, THA.LOC104819320, THA.LOC104801820, THA.LOC104808837, THA.LOC104801422

Solute transport > channels > AMT family (4):
- THA.LOC104804531
- THA.LOC104804571
- THA.LOC104805997
- THA.LOC104821557

Solute transport > channels > mechanosensitive ion channel (MSL) (17):
- THA.LOC104799147
- THA.LOC104801680
- THA.LOC104801682
- THA.LOC104801714
- THA.LOC104801715
- THA.LOC104801716
- THA.LOC104807383
- THA.LOC104810426
- THA.LOC104811217
- THA.LOC104811219
- THA.LOC104812304
- THA.LOC104813992
- THA.LOC104816797
- THA.LOC104820159
- THA.LOC104820178
- THA.LOC104822579
- THA.LOC104825856

Solute transport > channels > mechanosensitive cation channel (MCA) (2):
- THA.LOC104807505
- THA.LOC104804275

Solute transport > channels > calcium-permeable channel (OSCA) (11):
THA.LOC104814315, THA.LOC104802960, THA.LOC104813388, THA.LOC104822037, THA.LOC104820220, THA.LOC104819967, THA.LOC104801220, THA.LOC104814667, THA.LOC104800340, THA.LOC104798499, THA.LOC104818639

Solute transport > channels > chloride anion channel (VCCN) (1):
THA.LOC104817290

Solute transport > channels > ligand-gated cation channel (GLR) (21):
- THA.LOC104800988
- THA.LOC104802641
- THA.LOC104826154
- THA.LOC104819693
- THA.LOC104826317
- THA.LOC104819008
- THA.LOC104826318
- THA.LOC104815143
- THA.LOC104819943
- THA.LOC104821358
- THA.LOC104819006
- THA.LOC104800986
- THA.LOC104800679
- THA.LOC104814146
- THA.LOC104822463
- THA.LOC104822462
- THA.LOC104807404
- THA.LOC104806915
- THA.LOC104800680
- THA.LOC104810227
- THA.LOC104827403
